Amino acid metabolism > shikimate group amino acid biosynthesis > tryptophan > tryptophan synthase heterodimer > subunit alpha
Solanum lycopersicum, MapMan bin assignment (MapMan store resource 539)

Identifier: 4.5.3.5.1
Parent bin: Amino acid metabolism > shikimate group amino acid biosynthesis > tryptophan > tryptophan synthase heterodimer

Genes assigned to this bin (1):
- LOC101255433 (tryptophan synthase alpha chain)
